Bile acid biosynthesis in Rhinopithecus roxellana (part 1 of 2)
Subsystem of 61622 (GEMsforTrophicLevels), a genome-scale metabolic model of Rhinopithecus roxellana. It holds 263 reactions and 94 genes.

1. HMR_1581, EC 1.14.13.17
   cholesterol + H+ + NADPH + O2 -> 7alpha-hydroxycholesterol + H2O + NADP+  (endoplasmic reticulum)
   Genes: LOC104680718
   Evidence: PMID 1591235, 2106520, 7288293

2. HMR_1584, EC 1.1.1.181
   7alpha-hydroxycholesterol + NAD+ -> 7alpha-hydroxycholest-4-en-3-one + H+ + NADH  (endoplasmic reticulum)
   Genes: HSD3B7

3. HMR_1589, EC 1.14.13.95
   7alpha-hydroxycholest-4-en-3-one + H+ + NADPH + O2 -> 7alpha,12alpha-dihydroxycholest-4-en-3-one + H2O + NADP+  (endoplasmic reticulum)
   Genes: ENSRROG00000027129
   Evidence: PMID 1591235, 6806291

4. HMR_1590, EC 1.14.13.95
   7alpha-hydroxycholest-4-en-3-one + H+ + NADH + O2 -> 7alpha,12alpha-dihydroxycholest-4-en-3-one + H2O + NAD+  (endoplasmic reticulum)
   Genes: ENSRROG00000027129

5. Cholest-5-Ene-3Beta, 7Alpha-Diol:NAD+ 3-Oxidoreductase Bile Acid Biosynthesis, EC 1.1.1.181
   25-hydroxycholesterol + NADP+ <-> 7alpha-hydroxycholest-4-en-3-one + H+ + NADPH  (endoplasmic reticulum)
   Genes: HSD3B7
   Evidence: PMID 12679481

6. HMR_1585, EC 1.1.1.181
   7alpha-hydroxycholesterol + NADP+ -> 7alpha-hydroxycholest-4-en-3-one + H+ + NADPH  (endoplasmic reticulum)
   Genes: HSD3B7
   Evidence: PMID 12679481

7. HMR_1595, EC 1.3.1.3, 1.3.99.6
   7alpha,12alpha-dihydroxycholest-4-en-3-one + H+ + NADPH -> 7alpha,12alpha-dihydroxy-5beta-cholestan-3-one + NADP+  (cytosol)
   Genes: AKR1D1
   Evidence: PMID 7508385

8. HMR_1598, EC 1.1.1.50
   7alpha,12alpha-dihydroxy-5beta-cholestan-3-one + H+ + NADH -> 5beta-cholestan-3alpha,7alpha,12alpha-triol + NAD+  (cytosol)
   Genes: LOC104674748
   Evidence: PMID 1591235, 3459552

9. HMR_1604, EC 1.14.13.15
   5beta-cholestan-3alpha,7alpha,12alpha-triol + H+ + NADPH + O2 -> 5beta-cholestane-3alpha,7alpha,12alpha,26-tetrol + H2O + NADP+  (cytosol)
   Genes: LOC104660034
   Evidence: PMID 1591235, 271969, 4026854, 7077149

10. HMR_1608, EC 1.14.13.15
   5beta-cholestane-3alpha,7alpha,12alpha,26-tetrol + NAD+ -> 3alpha,7alpha,12alpha-trihydroxy-5beta-cholestan-26-al + H+ + NADH  (cytosol)
   Genes: LOC104660034
   Evidence: PMID 1591235, 6338006

11. HMR_1611, EC 1.14.13.15
   3alpha,7alpha,12alpha-trihydroxy-5beta-cholestan-26-al + H2O + NAD+ -> 3alpha,7alpha,12alpha-trihydroxy-5beta-cholestanate + 2 H+ + NADH  (cytosol)
   Genes: LOC104660034
   Evidence: PMID 1591235, 5723340, 5914340

12. Cholate Coenzyme A Ligase, EC 6.2.1.7
   3alpha,7alpha,12alpha-trihydroxy-5beta-cholestanate + ATP + CoA -> 25(R)THCA-CoA + AMP + PPi  (cytosol)
   Genes: SLC27A2 or SLC27A5
   Evidence: PMID 10479480, 10749848, 11980911

13. RE2626
   H2O + NADP+ + 3alpha,7alpha,12alpha-trihydroxy-5beta-cholestan-27-al <-> 3alpha,7alpha,12alpha-trihydroxy-5beta-cholestanate + 2 H+ + NADPH  (cytosol)
   Evidence: PMID 9210654, 9660774

14. Aldehyde Dehydrogenase (NAD+), EC 1.2.1.3
   3alpha,7alpha,12alpha-trihydroxy-5beta-cholestanate + 2 H+ + NADH <-> H2O + NAD+ + 3alpha,7alpha,12alpha-trihydroxy-5beta-cholestan-27-al  (cytosol)
   Genes: ALDH3A1 or ALDH9A1
   Evidence: PMID 1591235

15. RE3252
   5beta-cholestane-3alpha,7alpha,12alpha,27,27-pentaol <-> H2O + 3alpha,7alpha,12alpha-trihydroxy-5beta-cholestan-27-al  (cytosol)
   Evidence: PMID 9210654, 9660774

16. HMR_1803, EC 1.14.13.15
   3alpha,7alpha,12alpha-trihydroxy-5beta-cholestan-26-al + H+ + NADH <-> 5beta-cholestane-3alpha,7alpha,12alpha,27-tetraol + NAD+  (cytosol)
   Genes: LOC104660034
   Evidence: PMID 9660774

17. HMR_1804, EC 1.14.13.-
   5beta-cholestane-3alpha,7alpha,12alpha,27-tetraol + H+ + NADPH + O2 -> 5beta-cholestane-3alpha,7alpha,12alpha,27,27-pentaol + H2O + NADP+  (cytosol)
   Genes: LOC104660034 or LOC104680852
   Evidence: PMID 9210654, 9660774

18. RE3251
   5beta-cholestane-3alpha,7alpha,12alpha,26-tetrol + H+ + NADPH + O2 -> 5beta-cholestane-3alpha,7alpha,12alpha,27,27-pentaol + H2O + NADP+  (cytosol)
   Evidence: PMID 9210654, 9660774

19. Quinine 3-Monooxygenase, EC 1.14.13.67
   5beta-cholestan-3alpha,7alpha,12alpha-triol + H+ + NADPH + O2 -> H2O + NADP+ + 5beta-cholestane-3alpha,7alpha,12alpha,25-tetrol  (cytosol)
   Evidence: PMID 10706592, 11454857, 9931427

20. Quinine 3-Monooxygenase, EC 1.14.13.67
   H+ + NADPH + O2 + 5beta-cholestane-3alpha,7alpha,12alpha,25-tetrol -> H2O + NADP+ + 5beta-cholestane-3alpha,7alpha,12alpha,23,25-pentol  (cytosol)
   Evidence: PMID 10706592, 11454857, 9931427

21. Quinine 3-Monooxygenase, EC 1.14.13.67
   H+ + NADPH + O2 + 5beta-cholestane-3alpha,7alpha,12alpha,25-tetrol -> H2O + NADP+ + 5beta-cholestane-3alpha,7alpha,12alpha,24r,25-pentol  (cytosol)
   Evidence: PMID 10706592, 11454857, 9931427

22. Quinine 3-Monooxygenase, EC 1.14.13.67
   H+ + NADPH + O2 + 5beta-cholestane-3alpha,7alpha,12alpha,25-tetrol -> H2O + NADP+ + 5beta-cholestane-3alpha,7alpha,12alpha,25,27-pentol  (cytosol)
   Evidence: PMID 10706592, 11454857, 9931427

23. HMR_1599, EC 1.1.1.50, 1.1.1.213
   7alpha,12alpha-dihydroxy-5beta-cholestan-3-one + H+ + NADPH -> 5beta-cholestan-3alpha,7alpha,12alpha-triol + NADP+  (cytosol)
   Genes: LOC104674748 or LOC104678924
   Evidence: PMID 1591235, 3459552

24. HMR_1605, EC 1.14.13.15
   5beta-cholestan-3alpha,7alpha,12alpha-triol + H+ + NADPH + O2 -> 5beta-cholestane-3alpha,7alpha,12alpha,26-tetrol + H2O + NADP+  (mitochondria)
   Genes: LOC104660034
   Evidence: PMID 1708392, 2019602, 9660774

25. HMR_1609, EC 1.14.13.15
   5beta-cholestane-3alpha,7alpha,12alpha,26-tetrol + NAD+ -> 3alpha,7alpha,12alpha-trihydroxy-5beta-cholestan-26-al + H+ + NADH  (mitochondria)
   Genes: LOC104660034

26. HMR_1613, EC 1.14.13.15
   3alpha,7alpha,12alpha-trihydroxy-5beta-cholestan-26-al + NADH + O2 -> 3alpha,7alpha,12alpha-trihydroxy-5beta-cholestanate + H2O + NAD+  (mitochondria)
   Genes: LOC104660034

27. RE2626M
   3alpha,7alpha,12alpha-trihydroxy-5beta-cholestan-27-al + H2O + NADP+ <-> 3alpha,7alpha,12alpha-trihydroxy-5beta-cholestanate + 2 H+ + NADPH  (mitochondria)
   Genes: LOC104660034
   Evidence: PMID 9210654, 9660774

28. Aldehyde Dehydrogenase (NAD+), EC 1.2.1.3
   3alpha,7alpha,12alpha-trihydroxy-5beta-cholestanate + 2 H+ + NADH -> 3alpha,7alpha,12alpha-trihydroxy-5beta-cholestan-27-al + H2O + NAD+  (mitochondria)
   Genes: ALDH1B1 or ALDH2 or ALDH7A1 or LOC104659875
   Evidence: PMID 1591235

29. HMR_1806, EC 1.14.13.15
   3alpha,7alpha,12alpha-trihydroxy-5beta-cholestan-27-al + H+ + NADH <-> 5beta-cholestane-3alpha,7alpha,12alpha,27-tetraol + NAD+  (mitochondria)
   Genes: LOC104660034
   Evidence: PMID 9660774

30. HMR_1802, EC 1.14.13.-
   5beta-cholestan-3alpha,7alpha,12alpha-triol + H+ + NADPH + O2 <-> 5beta-cholestane-3alpha,7alpha,12alpha,27-tetraol + H2O + NADP+  (mitochondria)
   Genes: LOC104660034 or LOC104680852
   Evidence: PMID 9660774, 9210654

31. HMR_1805, EC 1.14.13.-
   5beta-cholestane-3alpha,7alpha,12alpha,27-tetraol + H+ + NADPH + O2 -> 5beta-cholestane-3alpha,7alpha,12alpha,27,27-pentaol + H2O + NADP+  (mitochondria)
   Genes: LOC104660034 or LOC104680852
   Evidence: PMID 9210654, 9660774

32. Cholestanetriol 26-Monooxygenase, EC 1.14.13.15
   3alpha,7alpha,12alpha-trihydroxy-5beta-cholestan-27-al + H2O <-> 5beta-cholestane-3alpha,7alpha,12alpha,27,27-pentaol  (mitochondria)
   Genes: LOC104660034
   Evidence: PMID 9210654, 9660774

33. RE2625M, EC 1.14.13.67
   5beta-cholestane-3alpha,7alpha,12alpha,26-tetrol + NAD+ <-> 3alpha,7alpha,12alpha-trihydroxy-5beta-cholestan-27-al + H+ + NADH  (mitochondria)
   Genes: LOC104660034
   Evidence: PMID 9660774

34. HMR_1614, EC 1.14.13.15
   3alpha,7alpha,12alpha-trihydroxy-5beta-cholestan-26-al + NADPH + O2 -> 3alpha,7alpha,12alpha-trihydroxy-5beta-cholestanate + H2O + NADP+  (mitochondria)
   Genes: LOC104660034
   Evidence: PMID 1708392, 9660774

35. HMR_1610, EC 1.14.13.15
   5beta-cholestane-3alpha,7alpha,12alpha,26-tetrol + NADP+ -> 3alpha,7alpha,12alpha-trihydroxy-5beta-cholestan-26-al + H+ + NADPH  (mitochondria)
   Genes: LOC104660034
   Evidence: PMID 1708392, 9660774

36. RE3251
   5beta-cholestane-3alpha,7alpha,12alpha,26-tetrol + H+ + NADPH + O2 -> 5beta-cholestane-3alpha,7alpha,12alpha,27,27-pentaol + H2O + NADP+  (mitochondria)
   Genes: LOC104660034
   Evidence: PMID 9210654, 9660774

37. HMR_1624, EC 6.2.1.7
   3alpha,7alpha,12alpha-trihydroxy-5beta-cholestanate + ATP + CoA -> 25(R)THCA-CoA + AMP + PPi  (endoplasmic reticulum)
   Genes: SLC27A2 or SLC27A5
   Evidence: PMID 10198260, 3183523, 8301225

38. Alpha-Methylacyl Coenzyme A Racemase, EC 5.1.99.4
   25(R)THCA-CoA -> 25(S)THCA-CoA  (endoplasmic reticulum)
   Genes: AMACR

39. HMR_1625, EC 6.2.1.7
   3alpha,7alpha,12alpha-trihydroxy-5beta-cholestanate + ATP + CoA -> 25(R)THCA-CoA + AMP + PPi  (peroxisome)
   Genes: SLC27A2 or SLC27A5

40. HMR_1632, EC 5.1.99.4
   25(R)THCA-CoA -> 25(S)THCA-CoA  (peroxisome)
   Genes: AMACR
   Evidence: PMID 11864182, 11060344, 10709654

41. HMR_1638, EC 1.3.3.6, 1.17.99.-
   25(S)THCA-CoA + FADH2 + O2 -> 3alpha,7alpha,12alpha-trihydroxy-5beta-cholest-24-enoyl-CoA + FAD + 2 H2O  (peroxisome)
   Genes: ACOX1 or ACOX3

42. HMR_1642, EC 4.2.1.107
   3alpha,7alpha,12alpha-trihydroxy-5beta-cholest-24-enoyl-CoA + H2O -> (24R,25R)3alpha,7alpha,12alpha,24-tetrahydroxy-5beta-cholestanoyl-CoA  (peroxisome)
   Genes: HSD17B4 and ACAA1 and EHHADH
   Evidence: PMID 8902629

43. HMR_1646, EC 1.1.1.35, 1.1.1.211
   (24R,25R)3alpha,7alpha,12alpha,24-tetrahydroxy-5beta-cholestanoyl-CoA + NAD+ -> 3alpha,7alpha,12alpha-trihydroxy-5beta-24-oxocholestanoyl-CoA + H+ + NADH  (peroxisome)
   Genes: HSD17B4 and ACAA1 and EHHADH
   Evidence: PMID 11330072

44. HMR_1652, EC 2.3.1.176, 2.3.1.16
   3alpha,7alpha,12alpha-trihydroxy-5beta-24-oxocholestanoyl-CoA + CoA -> choloyl-CoA + propanoyl-CoA  (peroxisome)
   Genes: SCP2 or ACAA1 or MYO5B
   Evidence: PMID 1121274, 11356164, 6378901

45. HMR_1663, EC 3.1.2.27
   choloyl-CoA + H2O -> cholate + CoA + H+  (peroxisome)
   Genes: ACOT8
   Evidence: PMID 11454857, 10944470, 10817395, 11673457

46. HMR_1667, EC 2.3.1.65
   choloyl-CoA + taurine -> CoA + taurocholate  (peroxisome)
   Genes: BAAT
   Evidence: PMID 10884298, 12239217, 12543708, 15026425, 3741411, 6884990

47. Bile Acid Coenzyme A: Amino Acid N-Acyltransferase, EC 2.3.1.65
   choloyl-CoA + glycine -> CoA + glycocholate  (peroxisome)
   Genes: BAAT

48. Hydroxysteroid (17-Beta) Dehydrogenase 4, EC 3.10.1.1
   3alpha,7alpha,12alpha-trihydroxy-5beta-cholest-24-enoyl-CoA + H+ + NADPH + O2 -> 3alpha,7alpha,12alpha-trihydroxy-5beta-24-oxocholestanoyl-CoA + H2O + NADP+  (peroxisome)
   Genes: HSD17B4

49. HMR_1639, EC 1.3.3.6, 1.17.99.-
   25(S)THCA-CoA + O2 -> 3alpha,7alpha,12alpha-trihydroxy-5beta-cholest-24-enoyl-CoA + H2O2  (peroxisome)
   Genes: ACOX1 or ACOX3
   Evidence: PMID 11356170, 8943006

50. Alpha-Methylacyl Coenzyme A Racemase, EC 5.1.99.4
   25(R)THCA-CoA -> 25(S)THCA-CoA  (mitochondria)
   Genes: AMACR
   Evidence: PMID 11864182, 11060344, 10709654

51. Acyl Coenzyme A Oxidase, EC 1.3.3.6, 1.17.99.-
   25(S)THCA-CoA + O2 -> 3alpha,7alpha,12alpha-trihydroxy-5beta-cholest-24-enoyl-CoA + H2O2  (mitochondria)
   Genes: ACOX1 or ACOX3
   Evidence: PMID 10709654

52. Propanoyl Coenzyme A C-Acyltransferase, EC 2.3.1.176, 2.3.1.16
   3alpha,7alpha,12alpha-trihydroxy-5beta-24-oxocholestanoyl-CoA + CoA -> choloyl-CoA + propanoyl-CoA  (mitochondria)
   Genes: SCP2 or ACAA1 or MYO5B
   Evidence: PMID 1121274, 11356164, 6378901

53. HMR_1662, EC 3.1.2.27
   choloyl-CoA + H2O -> cholate + CoA + H+  (mitochondria)
   Genes: ACOT8
   Evidence: PMID 11454857, 10944470, 10817395, 11673457

54. HMR_3799, EC 3.1.2.2
   H2O + propanoyl-CoA -> CoA + H+ + propanoate  (mitochondria)
   Genes: BAAT or ACOT7 or ACOT4 or ENSRROG00000036776 or ACOT6 or ENSRROG00000044029
   Evidence: PMID 11013297

55. Propionyl Coenzyme A C2-Trimethyltridecanoyltransferase, EC 2.3.1.154
   CoA + O2 + 25(R)DHCA-CoA <-> H2O + propanoyl-CoA + chenodeoxycholoyl-CoA  (mitochondria)
   Genes: SCP2
   Evidence: PMID 10706581

56. Palmitoyl Coenzyme A Hydrolase, EC 3.1.2.2
   H2O + chenodeoxycholoyl-CoA <-> CoA + H+ + Chenodeoxycholate  (mitochondria)
   Genes: ACOT7 or ENSRROG00000036776 or ENSRROG00000044029
   Evidence: PMID 10817395, 10944470, 11454857, 11673457

57. HMR_1659
   ATP [cytosol] + choloyl-CoA [cytosol] + H2O [cytosol] -> ADP [cytosol] + choloyl-CoA [peroxisome] + H+ [cytosol] + Pi [cytosol]
   Genes: SRPK3 or SSR4 or DUSP9 or ABCD1 or PLXNB3 or L1CAM or PDZD4 or IDH3G or PNCK or SLC6A8 or BCAP31
   Evidence: PMID 18619829

58. HMR_1660, EC 3.1.2.27
   choloyl-CoA + H2O -> cholate + CoA + H+  (cytosol)
   Genes: ACOT8
   Evidence: PMID 10884298

59. HMR_1830, EC 1.14.13.17
   cholate + H2O + NADP+ -> 3alpha,12alpha-dihydroxy-5beta-cholanate + H+ + NADPH + O2  (cytosol)
   Genes: LOC104680718
   Evidence: PMID 12393855, 11344576

60. HMR_1832, EC 6.2.1.7
   3alpha,12alpha-dihydroxy-5beta-cholanate + ATP + CoA <-> AMP + deoxycholoyl-CoA + PPi  (cytosol)
   Genes: SLC27A2 or SLC27A5
   Evidence: PMID 6639941

61. HMR_1835, EC 2.3.1.65
   CoA + H+ + taurodeoxycholate <-> deoxycholoyl-CoA + taurine  (cytosol)
   Genes: BAAT
   Evidence: PMID 11980911, 10884298

62. HMR_10069
   deoxycholoyl-CoA + glycine -> CoA + glycodeoxycholate  (cytosol)

63. Glycodeoxycholate Amidohydrolase, EC 3.5.1.24
   3alpha,12alpha-dihydroxy-5beta-cholanate + glycine + H+ <-> glycodeoxycholate + H2O  (cytosol)

64. Glycodeoxycholic acid sulfotransferase, EC 2.8.2.14
   glycodeoxycholate + PAPS -> H+ + PAP + Glycodeoxycholic acid 3-sulfate  (cytosol)
   Genes: SULT2A1
   Evidence: PMID 16949895, 19131563, 25210150

65. HMR_1843, EC 2.8.2.14
   PAPS + taurolithocholate <-> H+ + PAP + sulfotaurolithocholate  (cytosol)
   Genes: SULT2A1

66. HMR_1668, EC 2.3.1.65
   choloyl-CoA + taurine -> CoA + taurocholate  (cytosol)
   Genes: BAAT
   Evidence: PMID 10884298, 12239217, 12543708, 15026425, 3741411, 6884990

67. Taurocholic acid sulfotransferase, EC 2.8.2.14
   PAPS + taurocholate -> H+ + PAP + Taurocholic acid 3-sulfate  (cytosol)
   Genes: SULT2A1
   Evidence: PMID 16949895, 19131563, 25210150

68. HMR_1723, EC 2.3.1.65
   chenodeoxycholoyl-CoA + taurine -> CoA + taurochenodeoxycholate  (cytosol)
   Genes: BAAT
   Evidence: PMID 12810727, 6884990

69. Taurochenodeoxycholic acid 6alpha-hydroxylase, EC 1.14.13.97
   NADPH + O2 + taurochenodeoxycholate -> H2O + NADP+ + Taurohyocholic acid; N-(3alpha,6alpha,7alpha-Trihydroxy-5beta-cholan-24-oyl)taurine  (cytosol)
   Genes: LOC104673585
   Evidence: PMID 10216279, 17263554

70. Taurochenodeoxycholic acid sulfotransferase, EC 2.8.2.14
   PAPS + taurochenodeoxycholate -> H+ + PAP + Taurochenodeoxycholic acid 3-sulfate  (cytosol)
   Genes: SULT2A1
   Evidence: PMID 16949895, 19131563, 25210150

71. HMR_1841, EC 6.2.1.-, 2.3.1.65
   AMP + H+ + PPi + taurolithocholate <-> ATP + lithocholate + taurine  (cytosol)
   Genes: BAAT
   Evidence: PMID 11980911

72. Lithocholic acid 1beta-hydroxylase, EC 1.14.13.97
   2 H+ + lithocholate + NADPH + O2 -> H2O + hyodeoxycholate + NADP+  (cytosol)
   Genes: LOC104673585

73. UDP-Glucuronosyltransferase (UGT) cytosolic (hyodeoxycholic acid), EC 2.4.1.17
   hyodeoxycholate + UDP-glucuronate -> H+ + UDP + Hyodeoxycholic acid-24glucuronide, HDCA-24G  (cytosol)
   Genes: UGT2A3 or LOC104666351 or LOC104668690
   Evidence: PMID 10529008, 8244999, 21995321, 23756265

74. UDP-Glucuronosyltransferase (UGT) cytosolic (hyodeoxycholic acid), EC 2.4.1.17
   hyodeoxycholate + UDP-glucuronate -> H+ + UDP + Hyodeoxycholic acid-6glucuronide, HDCA-6G  (cytosol)
   Genes: LOC104667781 or UGT2A3 or LOC104668690 or LOC104667780
   Evidence: PMID 10529008, 8244999, 23756265

75. HMR_10121, EC 6.2.1.7
   ATP + CoA + hyodeoxycholate -> AMP + H+ + PPi + hyodeoxycholoyl-CoA  (cytosol)

76. HMR_10122
   H2O + hyodeoxycholoyl-CoA -> CoA + hyodeoxycholate  (cytosol)

77. HMR_10123
   taurine + hyodeoxycholoyl-CoA -> CoA + H+ + tauro-hyodeoxycholic acid  (cytosol)

78. HMR_10124
   glycine + hyodeoxycholoyl-CoA -> CoA + H+ + glycohyodeoxycholic acid  (cytosol)

79. HMR_1839, EC 1.14.13.95
   H+ + lithocholate + NADPH + O2 -> 3alpha,12alpha-dihydroxy-5beta-cholanate + H2O + NADP+  (cytosol)
   Genes: ENSRROG00000027129
   Evidence: PMID 11980911

80. 3-dehydro-deoxycholic acid formation, EC 1.14.13.97
   3alpha,12alpha-dihydroxy-5beta-cholanate + H+ + NADPH + O2 -> 2 H2O + NADP+ + 3-dehydro-Deoxycholate  (cytosol)
   Genes: LOC104673585
   Evidence: PMID 15708356, 17263554

81. UDP-Glucuronosyltransferase (UGT) cytosolic (deoxycholic acid), EC 2.4.1.17
   3alpha,12alpha-dihydroxy-5beta-cholanate + UDP-glucuronate -> UDP + Deoxycholic acid-24glucuronide, CDA-24G  (cytosol)
   Genes: LOC104668690
   Evidence: PMID 23756265, 21995321

82. UDP-Glucuronosyltransferase (UGT) cytosolic (deoxycholic acid), EC 2.4.1.17
   3alpha,12alpha-dihydroxy-5beta-cholanate + UDP-glucuronate -> UDP + Deoxycholic acid-3glucuronide, CDA-3G  (cytosol)
   Genes: LOC104668690
   Evidence: PMID 23756265, 21995321

83. Deoxycholic acid sulfotransferase, EC 2.8.2.14
   3alpha,12alpha-dihydroxy-5beta-cholanate + PAPS -> H+ + PAP + Deoxycholic acid 3-sulfate  (cytosol)
   Genes: SULT2A1
   Evidence: PMID 16949895, 19131563, 25210150

84. HMR_1844, EC 6.2.1.-, 2.3.1.65
   AMP + glycolithocholate + H+ + PPi <-> ATP + glycine + lithocholate  (cytosol)
   Genes: BAAT
   Evidence: PMID 11980911

85. HMR_1670, EC 2.3.1.65
   choloyl-CoA + glycine -> CoA + glycocholate  (cytosol)
   Genes: BAAT
   Evidence: PMID 10884298, 12239217, 12543708, 15026425, 3741411, 6884990

86. Glycocholic acid sulfotransferase, EC 2.8.2.14
   glycocholate + PAPS -> H+ + PAP + Glycocholic acid 3-sulfate  (cytosol)
   Genes: SULT2A1
   Evidence: PMID 16949895, 19131563, 25210150

87. HMR_1722, EC 2.3.1.65
   chenodeoxycholoyl-CoA + glycine -> CoA + glycochenodeoxycholate  (cytosol)
   Genes: BAAT
   Evidence: PMID 12810727, 6884990

88. Glycochenodeoxycholic acid sulfotransferase, EC 2.8.2.14
   glycochenodeoxycholate + PAPS -> H+ + PAP + Glycochenodeoxycholic acid 3-sulfate  (cytosol)
   Genes: SULT2A1
   Evidence: PMID 16949895, 19131563, 25210150

89. Formation of Glycoursodeoxycholate
   glycine + Ursodeoxycholyl Coenzyme A -> CoA + glycoursodeoxycholate  (cytosol)
   Genes: BAAT
   Evidence: PMID 11344576, 6631218

90. Transport of Bile Acid, Glycoursodeoxycholate, Active Transport
   ATP [cytosol] + glycoursodeoxycholate [cytosol] + H2O [cytosol] -> ADP [cytosol] + glycoursodeoxycholate [extracellular] + H+ [cytosol] + Pi [cytosol]
   Genes: ABCB11 or ABCC11 or ABCC3
   Evidence: PMID 19498215

91. Glycoursodeoxycholic acid sulfotransferase, EC 2.8.2.14
   glycoursodeoxycholate + PAPS -> H+ + PAP + Glycoursodeoxycholic acid 3-sulfate  (cytosol)
   Genes: SULT2A1
   Evidence: PMID 16949895, 19131563, 25210150

92. HMR_10108
   glycine + hyocholoyl-CoA -> CoA + H+ + glycohyocholic acid  (cytosol)
   Evidence: PMID 12810727, 6884990

93. HMR_10114
   glycine + dehydrocholoyl-CoA -> CoA + H+ + glycodehydrocholic acid  (cytosol)
   Evidence: PMID 12810727, 6884990

94. HMR_10131
   glycine + ursodeoxycholoyl-CoA -> CoA + glycoursodeoxycholate  (cytosol)

95. 3-dehydro-lithocholic acid formation, EC 1.14.13.97
   H+ + lithocholate + NADPH + O2 -> 2 H2O + NADP+ + 3-dehydro-Lithocholate  (cytosol)
   Genes: LOC104673585
   Evidence: PMID 15708356, 17263554

96. UDP-Glucuronosyltransferase (UGT) cytosolic (lithocholic acid), EC 2.4.1.17
   lithocholate + UDP-glucuronate -> UDP + Lithocholic acid-24glucuronide, CDCA-24G  (cytosol)
   Genes: UGT2A3 or LOC104666351 or LOC104668690
   Evidence: PMID 17058234, 23756265, 25210150

97. UDP-Glucuronosyltransferase (UGT) cytosolic (lithocholic acid), EC 2.4.1.17
   lithocholate + UDP-glucuronate -> UDP + Lithocholic acid-3glucuronide, CDCA-3G  (cytosol)
   Genes: UGT2A3 or LOC104668690
   Evidence: PMID 17058234, 23756265, 25210150, 16749861, 10529008, 21995321

98. Lithocholic acid sulfotransferase, EC 2.8.2.14
   lithocholate + PAPS -> H+ + PAP + Lithocholic acid 3-sulfate  (cytosol)
   Genes: SULT2A1
   Evidence: PMID 16949895, 19131563, 25210150

99. HMR_3911, EC 1.8.1.3
   H+ + NADH + taurine <-> H2O + hypotaurine + NAD+  (cytosol)
   Evidence: PMID 13979247, 16680556, 7295801

100. HMR_8759
   2 hypotaurine + O2 -> 2 taurine  (cytosol)

101. Formation of Tauroursodeoxycholate
   taurine + Ursodeoxycholyl Coenzyme A -> CoA + tauroursodeoxycholate  (cytosol)
   Genes: BAAT
   Evidence: PMID 11344576, 6631218

102. Transport of Bile Acid, Tauroursodeoxycholate, Active Transport
   ATP [cytosol] + H2O [cytosol] + tauroursodeoxycholate [cytosol] -> ADP [cytosol] + H+ [cytosol] + Pi [cytosol] + tauroursodeoxycholate [extracellular]
   Genes: ABCB11 or ABCC11 or ABCC3
   Evidence: PMID 19498215

103. Tauroursodeoxycholic acid sulfotransferase, EC 2.8.2.14
   PAPS + tauroursodeoxycholate -> H+ + PAP + Tauroursodeoxycholic acid 3-sulfate  (cytosol)
   Genes: SULT2A1
   Evidence: PMID 16949895, 19131563, 25210150

104. HMR_10093
   taurine + alpha-muricholoyl-CoA -> CoA + H+ + tauro-alpha-muricholic acid  (cytosol)
   Evidence: PMID 12810727, 6884990

105. HMR_10096
   taurine + beta-muricholoyl-CoA -> CoA + H+ + tauro-beta-muricholic acid  (cytosol)
   Evidence: PMID 12810727, 6884990

106. HMR_10099
   taurine + omega-muricholoyl-CoA -> CoA + H+ + tauro-omega-muricholic acid  (cytosol)
   Evidence: PMID 12810727, 6884990

107. HMR_10107
   taurine + hyocholoyl-CoA -> CoA + H+ + taurohyocholic acid  (cytosol)
   Evidence: PMID 12810727, 6884990

108. HMR_10113
   taurine + dehydrocholoyl-CoA -> CoA + H+ + taurodehydrocholic acid  (cytosol)
   Evidence: PMID 12810727, 6884990

109. HMR_10130
   taurine + ursodeoxycholoyl-CoA -> CoA + tauroursodeoxycholate  (cytosol)

110. 3-dehydrocholic acid formation, EC 1.14.13.97
   cholate + H+ + NADPH + O2 -> 2 H2O + NADP+ + 3-Dehydrocholic acid; 3oxo-7alpha,12alpha-Dihydroxy-5beta-cholan-24-oic acid  (cytosol)
   Genes: LOC104673585
   Evidence: PMID 15708356, 17263554

111. UDP-Glucuronosyltransferase (UGT) cytosolic (cholic acid), EC 2.4.1.17
   cholate + UDP-glucuronate -> UDP + Cholic acid-24glucuronide, CA-24G  (cytosol)
   Genes: LOC104668690
   Evidence: PMID 10529008, 8244999, 21995321, 23756265

112. Cholic acid sulfotransferase, EC 2.8.2.14
   cholate + PAPS -> H+ + PAP + Cholic acid 3-sulfate  (cytosol)
   Genes: SULT2A1
   Evidence: PMID 16949895, 19131563, 25210150

113. HMR_1682, EC 1.14.13.15
   5beta-cholestane-3alpha,7alpha-diol + H+ + NADPH + O2 -> 5beta-cholestane-3alpha,7alpha,26-triol + H2O + NADP+  (mitochondria)
   Genes: LOC104660034
   Evidence: PMID 1708392, 2019602, 9660774

114. Cholestanetriol 26-Monooxygenase, EC 1.14.13.15
   5beta-cholestane-3alpha,7alpha,26-triol + NADP+ -> 3alpha,7alpha-dihydroxy-5beta-cholestan-26-al + H+ + NADPH  (mitochondria)
   Genes: LOC104660034
   Evidence: PMID 1708392, 9660774

115. HMR_1693, EC 1.14.13.15
   3alpha,7alpha-dihydroxy-5beta-cholestan-26-al + NADPH + O2 -> 3alpha,7alpha-dihydroxy-5beta-cholestanate + H2O + NADP+  (mitochondria)
   Genes: LOC104660034
   Evidence: PMID 1708392, 9660774

116. RE1807, EC 1.14.13.67
   3alpha,7alpha-dihydroxy-5beta-cholestan-26-al + H2O + NADP+ <-> 3alpha,7alpha-dihydroxy-5beta-cholestanate + 2 H+ + NADPH  (mitochondria)
   Genes: LOC104660034
   Evidence: PMID 9660774

117. RE1804M, EC 1.5.3.11
   5beta-cholestane-3alpha,7alpha,26-triol + NAD+ <-> 3alpha,7alpha-dihydroxy-5beta-cholestan-26-al + H+ + NADH  (mitochondria)
   Genes: LOC104660034
   Evidence: PMID 9660774

118. 5-Beta-Cytochrome P450, Family 27, Subfamily A, Polypeptide 1, EC 1.14.13.15
   5beta-cholestane-3alpha,7alpha,26-triol + H+ + NADPH + O2 -> 3alpha,7alpha-dihydroxy-5beta-cholestan-26-al + 2 H2O + NADP+  (mitochondria)
   Genes: LOC104660034

119. HMR_1687, EC 1.14.15.15
   5beta-cholestane-3alpha,7alpha-diol + H+ + NADPH + O2 -> 5beta-cholestane-3alpha,7alpha,27-triol + H2O + NADP+  (mitochondria)
   Genes: LOC104660034
   Evidence: PMID 11454857

120. HMR_1689, EC 1.14.15.15
   5beta-cholestane-3alpha,7alpha,27-triol + NAD+ -> 3alpha,7alpha-dihydroxy-5beta-cholestan-27-al + H+ + NADH  (mitochondria)
   Genes: LOC104660034
   Evidence: PMID 9660774

121. HMR_1691, EC 1.14.13.15
   3alpha,7alpha-dihydroxy-5beta-cholestan-27-al + H2O + NADP+ -> 3alpha,7alpha-dihydroxy-5beta-cholestanate + 2 H+ + NADPH  (mitochondria)
   Genes: LOC104660034
   Evidence: PMID 9660774

122. HMR_1699, EC 6.2.1.28, 6.2.1.7
   3alpha,7alpha-dihydroxy-5beta-cholestanate + ATP + CoA -> 25(R)DHCA-CoA + AMP + PPi  (endoplasmic reticulum)
   Genes: SLC27A2 or SLC27A5
   Evidence: PMID 10198260, 12543708, 3183523

123. Alpha-Methylacyl Coenzyme A Racemase (Reductase), EC 5.1.99.4
   25(R)DHCA-CoA + 0.5 O2 -> H2O + 3alpha,7alpha-dihydroxy-5beta-cholest-24-enoyl-CoA  (endoplasmic reticulum)
   Genes: AMACR

124. HMR_1700, EC 6.2.1.28, 6.2.1.7
   3alpha,7alpha-dihydroxy-5beta-cholestanate + ATP + CoA -> 25(R)DHCA-CoA + AMP + PPi  (peroxisome)
   Genes: SLC27A2 or SLC27A5
   Evidence: PMID 10198260, 12543708, 3183523

125. HMR_1703, EC 5.1.99.4
   25(R)DHCA-CoA <-> 25(S)DHCA-CoA  (peroxisome)
   Genes: AMACR
   Evidence: PMID 7649182, 11060344, 10655068

126. HMR_1704, EC 1.17.99.3
   25(S)DHCA-CoA + O2 -> 3alpha,7alpha-dihydroxy-5beta-cholest-24-enoyl-CoA + H2O2  (peroxisome)
   Genes: ACOX2
   Evidence: PMID 8943006, 8387517

127. 3Alpha, 7Alpha, 12Alpha-Trihydroxy-5Beta-Cholest-24-Enoyl Coenzyme A Hydratase, EC 4.2.1.107
   3alpha,7alpha-dihydroxy-5beta-cholest-24-enoyl-CoA + H2O -> (24R,25R)3alpha,7alpha,24-trihydroxy-5beta-cholestanoyl-CoA  (peroxisome)
   Genes: HSD17B4 and ACAA1 and EHHADH
   Evidence: PMID 8902629

128. HMR_1708, EC 4.2.1.107
   (24R,25R)3alpha,7alpha,24-trihydroxy-5beta-cholestanoyl-CoA + NAD+ -> 3alpha,7alpha-dihydroxy-24-oxo-5beta-cholestanoyl coa + H+ + NADH  (peroxisome)
   Genes: HSD17B4 and ACAA1 and EHHADH
   Evidence: PMID 8902629

129. HMR_1710, EC 2.3.1.176, 2.3.1.154
   3alpha,7alpha-dihydroxy-24-oxo-5beta-cholestanoyl coa + CoA -> chenodeoxycholoyl-CoA + propanoyl-CoA  (peroxisome)
   Genes: SCP2 or ACAA1 or MYO5B
   Evidence: PMID 1703300, 10706581

130. HMR_1716, EC 3.1.2.2
   chenodeoxycholoyl-CoA + H2O -> chenodiol + CoA + H+  (peroxisome)
   Genes: BAAT or ACOT7 or ACOT4 or ENSRROG00000036776 or ACOT6 or ENSRROG00000044029
   Evidence: PMID 11673457, 11454857, 10944470, 10817395

131. HMR_1720, EC 2.3.1.65
   chenodeoxycholoyl-CoA + taurine -> CoA + taurochenodeoxycholate  (peroxisome)
   Genes: BAAT
   Evidence: PMID 12810727, 6884990

132. Bile Acid Coenzyme A: Amino Acid N-Acyltransferase, EC 2.3.1.65
   chenodeoxycholoyl-CoA + glycine -> CoA + glycochenodeoxycholate  (peroxisome)
   Genes: BAAT

133. Hydroxysteroid (17-Beta) Dehydrogenase 4
   (24R,25R)3alpha,7alpha,24-trihydroxy-5beta-cholestanoyl-CoA + 2 H+ + 2 NADPH + O2 -> 3alpha,7alpha-dihydroxy-5beta-cholest-24-enoyl-CoA + 3 H2O + 2 NADP+  (peroxisome)
   Genes: HSD17B4

134. Acyl-Coenzyme A Oxidase 2, Branched Chain, EC 1.3.3.6
   3alpha,7alpha-dihydroxy-5beta-cholest-24-enoyl-CoA + FADH2 + 0.5 O2 -> (24R,25R)3alpha,7alpha,24-trihydroxy-5beta-cholestanoyl-CoA + FAD  (peroxisome)
   Genes: ACOX2
   Evidence: PMID 11181649